Urea degradation in Microbacterium mangrovi

Class: Nitrogen metabolism. Proteins placed by automatic annotation (unreviewed entries).

Sub-pathway: CO(2) and NH(3) from urea (urease route)
Step 1 of 1: urease (EC 3.5.1.5). Genes: ureC (LK09_09705, A0A0B2A429)
  urea + 2 H2O + H(+) = hydrogencarbonate + 2 NH4(+) [RHEA:20557]
